3-deoxy-D-manno-octulosonate biosynthesis in Basilea psittacipulmonis DSM 24701

Class: Carbohydrate biosynthesis. Proteins placed by automatic annotation (unreviewed entries).

Sub-pathway: 3-deoxy-D-manno-octulosonate from D-ribulose 5-phosphate
Step 2 of 3: 3-deoxy-8-phosphooctulonate synthase (EC 2.5.1.55). Genes: kdsA (IX83_07295, A0A077DHW1)
  D-arabinose 5-phosphate + phosphoenolpyruvate + H2O = 3-deoxy-alpha-D-manno-2-octulosonate-8-phosphate + phosphate [RHEA:14053]
